Organism: Trachymyrmex septentrionalis. Proteins placed by automatic annotation (unreviewed entries).

Other members. Genes: ALC56_02733 (A0A195FSP9)

Pathway: fatty acid metabolism (lipid metabolism) in Trachymyrmex septentrionalis.
